Methionine and cysteine metabolism in Alistipes onderdonkii ERR2221102
Subsystem of AGORA2 Alistipes onderdonkii ERR2221102, a genome-scale metabolic model of Alistipes onderdonkii ERR2221102, version 2.01. It holds 15 reactions and 10 genes.

1. Methyltransferase, EC 2.1.1.-
   5 Methyltetrahydropteroyltri L glutamate + S-Adenosyl-L-homocysteine + H+ <-> S-Adenosyl-L-methionine + Tetrahydropteroyltri L glutamate  (cytosol)
   Genes: ERR2221102.contigs.RAST.CDS.2687

2. Adenosylhomocysteinase, EC 3.3.1.1
   S-Adenosyl-L-homocysteine + H2O <-> Adenosine + L-homocysteine  (cytosol)
   Genes: ERR2221102.contigs.RAST.CDS.1151

3. O-Acetyl-L-homoserine acetate-lyase, EC 2.5.1.49
   O-Acetyl-L-homoserine + Reduced thioredoxin + thiosulfate(2-) <-> Acetate + H+ + L-homocysteine + Sulfite + Oxidized thioredoxin  (cytosol)
   Genes: ERR2221102.contigs.RAST.CDS.2730

4. cysteine synthase (Thiosulfate), EC 2.5.1.47
   O-Acetyl-L-serine + Reduced thioredoxin + thiosulfate(2-) <-> Acetate + L-cysteine + H+ + Sulfite + Oxidized thioredoxin  (cytosol)
   Genes: ERR2221102.contigs.RAST.CDS.1560

5. Cysteine Desulfhydrase, EC 4.4.1.1
   L-cysteine + H2O -> Hydrogen sulfide + Ammonium + Pyruvate  (cytosol)
   Genes: ERR2221102.contigs.RAST.CDS.2553

6. O-acetylhomoserine (thiol)-lyase, EC 2.5.1.49
   O-Acetyl-L-homoserine + Hydrogen sulfide -> Acetate + H+ + L-homocysteine  (cytosol)
   Genes: ERR2221102.contigs.RAST.CDS.2730

7. 5-MethyltetrahydrofolateL-homocysteine S-methyltransferase, EC 2.1.1.13
   5-Methyltetrahydrofolate + L-homocysteine <-> H+ + L-methionine + 5,6,7,8-Tetrahydrofolate  (cytosol)
   Genes: ERR2221102.contigs.RAST.CDS.3068

8. Methionine Adenosyltransferase, EC 2.5.1.6
   ATP + H2O + L-methionine -> S-Adenosyl-L-methionine + phosphate + Diphosphate  (cytosol)
   Genes: ERR2221102.contigs.RAST.CDS.3060

9. L-methionine-S-oxide reductase, reversible, EC 1.8.4.13, 1.8.4.14
   L-Methionine Sulfoxide + Reduced thioredoxin <-> H2O + L-methionine + Oxidized thioredoxin  (cytosol)
   Genes: ERR2221102.contigs.RAST.CDS.2546

10. 5 methyltetrahydropteroyltriglutamate homocysteine S methyltransferase, EC 2.1.1.14
   5 Methyltetrahydropteroyltri L glutamate + L-homocysteine -> L-methionine + Tetrahydropteroyltri L glutamate  (cytosol)
   Genes: ERR2221102.contigs.RAST.CDS.2687

11. cysteine synthase, EC 2.5.1.47
   O-Acetyl-L-serine + Hydrogen sulfide -> Acetate + L-cysteine + H+  (cytosol)
   Genes: ERR2221102.contigs.RAST.CDS.1560

12. O-succinylhomoserine lyase (H2S), irreversible, EC 4.2.99.9
   Hydrogen sulfide + O-Succinyl-L-homoserine -> H+ + L-homocysteine + Succinate  (cytosol)
   Genes: ERR2221102.contigs.RAST.CDS.2730

13. cystathionine b-lyase, EC 4.4.1.8
   L-cystathionine + H2O -> L-homocysteine + Ammonium + Pyruvate  (cytosol)
   Genes: ERR2221102.contigs.RAST.CDS.2553

14. homoserine O-trans-acetylase, EC 2.3.1.31
   Acetyl-CoA + L-homoserine <-> O-Acetyl-L-homoserine + CoA  (cytosol)
   Genes: ERR2221102.contigs.RAST.CDS.2731

15. L-Serine Ammonia-Lyase Ec:4.3.1.17
   L-serine -> Ammonium + Pyruvate  (cytosol)
   Genes: ERR2221102.contigs.RAST.CDS.1521 and ERR2221102.contigs.RAST.CDS.1521